Pathway: Phenylalanine, tyrosine and tryptophan biosynthesis - Nitrobacter hamburgensis
KEGG pathway nha00400
Organism: Nitrobacter hamburgensis (Prokaryotes > Bacteria > Alphaproteobacteria > Nitrobacter)
Derived from the reference map by orthology, which does not show that the pathway is active here.
Class: Metabolism > Amino acid metabolism

## Shikimate pathway, phosphoenolpyruvate + erythrose-4P => chorismate (module M00022, complete in this genome)
1. Phosphoenolpyruvate + D-Erythrose 4-phosphate => 2-Dehydro-3-deoxy-D-arabino-heptonate 7-phosphate. Phosphoenolpyruvate + D-Erythrose 4-phosphate + H2O <=> 2-Dehydro-3-deoxy-D-arabino-heptonate 7-phosphate + Orthophosphate (R01826, EC 2.5.1.54). Catalysed by 3-deoxy-7-phosphoheptulonate synthase: Nham_1483.
2. 2-Dehydro-3-deoxy-D-arabino-heptonate 7-phosphate => 3-Dehydroquinate. 2-Dehydro-3-deoxy-D-arabino-heptonate 7-phosphate <=> 3-Dehydroquinate + Orthophosphate (R03083, EC 4.2.3.4). Catalysed by 3-dehydroquinate synthase: Nham_0491, Nham_0984.
3. 3-Dehydroquinate <=> 3-Dehydroshikimate. 3-Dehydroquinate <=> 3-Dehydroshikimate + H2O (R03084, EC 4.2.1.10). Catalysed by 3-dehydroquinate dehydratase II: Nham_2187.
4. 3-Dehydroshikimate <=> Shikimate. Shikimate + NADP+ <=> 3-Dehydroshikimate + NADPH + H+ (R02413, EC 1.1.1.25). Catalysed by shikimate dehydrogenase: Nham_1109.
5. Shikimate => Shikimate 3-phosphate. ATP + Shikimate <=> ADP + Shikimate 3-phosphate (R02412, EC 2.7.1.71). Catalysed by shikimate kinase: Nham_0490.
6. Shikimate 3-phosphate <=> 5-O-(1-Carboxyvinyl)-3-phosphoshikimate. Phosphoenolpyruvate + Shikimate 3-phosphate <=> Orthophosphate + 5-O-(1-Carboxyvinyl)-3-phosphoshikimate (R03460, EC 2.5.1.19). Catalysed by 3-phosphoshikimate 1-carboxyvinyltransferase: Nham_0165.
7. 5-O-(1-Carboxyvinyl)-3-phosphoshikimate => Chorismate. 5-O-(1-Carboxyvinyl)-3-phosphoshikimate <=> Chorismate + Orthophosphate (R01714, EC 4.2.3.5). Catalysed by chorismate synthase: Nham_0770.

## Tryptophan biosynthesis, chorismate => tryptophan (module M00023, complete in this genome)
1. Chorismate => Anthranilate. Chorismate + Ammonia <=> Anthranilate + Pyruvate + H2O (R00985, EC 4.1.3.27). Catalysed by anthranilate synthase: Nham_3238. Alternatively: Chorismate + L-Glutamine <=> Anthranilate + Pyruvate + L-Glutamate (R00986, EC 4.1.3.27). Catalysed by anthranilate synthase: Nham_3238.
2. Anthranilate <=> N-(5-Phospho-D-ribosyl)anthranilate. N-(5-Phospho-D-ribosyl)anthranilate + Diphosphate <=> Anthranilate + 5-Phospho-alpha-D-ribose 1-diphosphate (R01073, EC 2.4.2.18). Catalysed by anthranilate phosphoribosyltransferase: Nham_1734.
3. N-(5-Phospho-D-ribosyl)anthranilate <=> 1-(2-Carboxyphenylamino)-1-deoxy-D-ribulose 5-phosphate (R03509, EC 5.3.1.24). Catalysed by phosphoribosylanthranilate isomerase: Nham_0064.
4. 1-(2-Carboxyphenylamino)-1-deoxy-D-ribulose 5-phosphate <=> Indoleglycerol phosphate. 1-(2-Carboxyphenylamino)-1-deoxy-D-ribulose 5-phosphate <=> Indoleglycerol phosphate + CO2 + H2O (R03508, EC 4.1.1.48). Catalysed by indole-3-glycerol phosphate synthase: Nham_1733.
5. Indoleglycerol phosphate <=> L-Tryptophan. L-Serine + Indoleglycerol phosphate <=> L-Tryptophan + D-Glyceraldehyde 3-phosphate + H2O (R02722, EC 4.2.1.20). Catalysed by tryptophan synthase alpha chain: Nham_0062; tryptophan synthase beta chain: Nham_0063.

## Further reactions
- Prephenate => Phenylpyruvate. Prephenate <=> Phenylpyruvate + H2O + CO2 (R01373, EC 4.2.1.51). Catalysed by prephenate dehydratase: Nham_0365.
- Phenylpyruvate <=> L-Phenylalanine. L-Phenylalanine + 2-Oxoglutarate <=> Phenylpyruvate + L-Glutamate (R00694, EC 2.6.1.1, 2.6.1.9). Catalysed by aspartate aminotransferase: Nham_1103; histidinol-phosphate aminotransferase: Nham_0674.
- Prephenate <=> 3-(4-Hydroxyphenyl)pyruvate. Prephenate + NAD+ <=> 3-(4-Hydroxyphenyl)pyruvate + CO2 + NADH + H+ (R01728, EC 1.3.1.12). Catalysed by cyclohexadieny/prephenate dehydrogenase: Nham_0673.
- 3-(4-Hydroxyphenyl)pyruvate <=> L-Tyrosine. L-Tyrosine + 2-Oxoglutarate <=> 3-(4-Hydroxyphenyl)pyruvate + L-Glutamate (R00734, EC 2.6.1.1, 2.6.1.9). Catalysed by aspartate aminotransferase: Nham_1103; histidinol-phosphate aminotransferase: Nham_0674.
- L-Arogenate => L-Tyrosine. L-Arogenate + NAD+ <=> L-Tyrosine + CO2 + NADH + H+ (R00732, EC 1.3.1.43). Catalysed by cyclohexadieny/prephenate dehydrogenase: Nham_0673.
- L-Arogenate => L-Phenylalanine. L-Arogenate <=> L-Phenylalanine + H2O + CO2 (R00691, EC 4.2.1.51). Catalysed by prephenate dehydratase: Nham_0365.
- Indoleglycerol phosphate <=> Indole. Indoleglycerol phosphate <=> Indole + D-Glyceraldehyde 3-phosphate (R02340, EC 4.2.1.20). Catalysed by tryptophan synthase alpha chain: Nham_0062; tryptophan synthase beta chain: Nham_0063.
- Indole => L-Tryptophan. L-Serine + Indole <=> L-Tryptophan + H2O (R00674, EC 4.2.1.20). Catalysed by tryptophan synthase alpha chain: Nham_0062; tryptophan synthase beta chain: Nham_0063.

## Modules complete in this genome
- Shikimate pathway, phosphoenolpyruvate + erythrose-4P => chorismate (M00022)
- Tryptophan biosynthesis, chorismate => tryptophan (M00023)
